# Nonribosomal peptide structures - Anaerocolumna sedimenticola
KEGG pathway anr01054
Organism: Anaerocolumna sedimenticola (Prokaryotes > Bacteria > Clostridia > Anaerocolumna)
Projected from a reference pathway through KEGG orthologs, so not all of it need apply to this organism.
Class: Metabolism > Metabolism of terpenoids and polyketides

Genes
Ana3638_04540: amino acid racemase [K01779; EC 5.1.1.13]
